Molybdopterin biosynthesis in Costertonia aggregata

Class: Cofactor biosynthesis. Proteins placed by automatic annotation (unreviewed entries).

Member: molybdopterin adenylyltransferase (EC 2.7.7.75). Genes: HYG79_04465 (A0A7H9AME6)
  molybdopterin + ATP + H(+) = adenylyl-molybdopterin + diphosphate [RHEA:31331]
Member: molybdopterin molybdotransferase (EC 2.10.1.1). Genes: HYG79_04490 (A0A7H9AMX7)
  adenylyl-molybdopterin + molybdate = Mo-molybdopterin + AMP + H(+) [RHEA:35047]
Member: GTP 3',8-cyclase (EC 4.1.99.22). Genes: moaA (HYG79_04460, A0A7H9AMG1)
  GTP + AH2 + S-adenosyl-L-methionine = (8S)-3',8-cyclo-7,8-dihydroguanosine 5'-triphosphate + 5'-deoxyadenosine + L-methionine + A + H(+) [RHEA:49576]
